A KEGG organism pathway
Organism: Stenotrophomonas lactitubi (Prokaryotes > Bacteria > other Gammaproteobacteria > Stenotrophomonas)
The steps and any description are KEGG's general ones. This genome's genes are matched to them by orthology.
Only part of this genome's gene assignments is listed here.

[Reaction sequence 1 (genes listed for only part of it)]
Step 1: 5-Phospho-alpha-D-ribose 1-diphosphate + L-Glutamine => 5-Phosphoribosylamine. 5-Phosphoribosylamine + Diphosphate + L-Glutamate <=> L-Glutamine + 5-Phospho-alpha-D-ribose 1-diphosphate + H2O (R01072, EC 2.4.2.14). Catalysed by amidophosphoribosyltransferase: purF (AB9L18_16175).
Step 2: 5-Phosphoribosylamine => 5'-Phosphoribosylglycinamide. ATP + 5-Phosphoribosylamine + Glycine <=> ADP + Orthophosphate + 5'-Phosphoribosylglycinamide (R04144, EC 6.3.4.13). Catalysed by phosphoribosylamine---glycine ligase: purD (AB9L18_01965).
Step 3: 5'-Phosphoribosylglycinamide => 5'-Phosphoribosyl-N-formylglycinamide. 10-Formyltetrahydrofolate + 5'-Phosphoribosylglycinamide <=> Tetrahydrofolate + 5'-Phosphoribosyl-N-formylglycinamide (R04325, EC 2.1.2.2). Catalysed by phosphoribosylglycinamide formyltransferase 1: purN (AB9L18_15440).
Step 4: 5'-Phosphoribosyl-N-formylglycinamide => 2-(Formamido)-N1-(5'-phosphoribosyl)acetamidine. ATP + 5'-Phosphoribosyl-N-formylglycinamide + L-Glutamine + H2O <=> ADP + Orthophosphate + 2-(Formamido)-N1-(5'-phosphoribosyl)acetamidine + L-Glutamate (R04463, EC 6.3.5.3). Catalysed by phosphoribosylformylglycinamidine synthase: purL (AB9L18_17485).
Step 5: 2-(Formamido)-N1-(5'-phosphoribosyl)acetamidine => Aminoimidazole ribotide. ATP + 2-(Formamido)-N1-(5'-phosphoribosyl)acetamidine <=> ADP + Orthophosphate + Aminoimidazole ribotide (R04208, EC 6.3.3.1). Catalysed by phosphoribosylformylglycinamidine cyclo-ligase: purM (AB9L18_15420).
Step 6: Aminoimidazole ribotide => 5-Carboxyamino-1-(5-phospho-D-ribosyl)imidazole. Reaction R07404.
Step 7: 5-Carboxyamino-1-(5-phospho-D-ribosyl)imidazole <=> 1-(5-Phospho-D-ribosyl)-5-amino-4-imidazolecarboxylate (R07405, EC 5.4.99.18). Catalysed by 5-(carboxyamino)imidazole ribonucleotide mutase: purE (AB9L18_13370).
Step 8: 1-(5-Phospho-D-ribosyl)-5-amino-4-imidazolecarboxylate <=> 1-(5'-Phosphoribosyl)-5-amino-4-(N-succinocarboxamide)-imidazole. Reaction R04591.
Step 9: 1-(5'-Phosphoribosyl)-5-amino-4-(N-succinocarboxamide)-imidazole <=> 1-(5'-Phosphoribosyl)-5-amino-4-imidazolecarboxamide. 1-(5'-Phosphoribosyl)-5-amino-4-(N-succinocarboxamide)-imidazole <=> Fumarate + 1-(5'-Phosphoribosyl)-5-amino-4-imidazolecarboxamide (R04559, EC 4.3.2.2). Catalysed by adenylosuccinate lyase: purB (AB9L18_07325).
Step 10: 1-(5'-Phosphoribosyl)-5-amino-4-imidazolecarboxamide => 1-(5'-Phosphoribosyl)-5-formamido-4-imidazolecarboxamide. 10-Formyltetrahydrofolate + 1-(5'-Phosphoribosyl)-5-amino-4-imidazolecarboxamide <=> Tetrahydrofolate + 1-(5'-Phosphoribosyl)-5-formamido-4-imidazolecarboxamide (R04560, EC 2.1.2.3). Catalysed by phosphoribosylaminoimidazolecarboxamide formyltransferase / IMP cyclohydrolase: purH (AB9L18_01975).
Step 11: 1-(5'-Phosphoribosyl)-5-formamido-4-imidazolecarboxamide <=> IMP. IMP + H2O <=> 1-(5'-Phosphoribosyl)-5-formamido-4-imidazolecarboxamide (R01127, EC 3.5.4.10). Catalysed by phosphoribosylaminoimidazolecarboxamide formyltransferase / IMP cyclohydrolase: purH.

[Reaction sequence 2 (genes listed for only part of it)]
Step 1: IMP => N6-(1,2-Dicarboxyethyl)-AMP. Reaction R01135.
Step 2: N6-(1,2-Dicarboxyethyl)-AMP => AMP. N6-(1,2-Dicarboxyethyl)-AMP <=> Fumarate + AMP (R01083, EC 4.3.2.2). Catalysed by adenylosuccinate lyase: purB.
Step 3: AMP <=> ADP. ATP + AMP <=> 2 ADP (R00127, EC 2.7.4.3). Catalysed by adenylate kinase: AB9L18_03790.
Step 4: ADP <=> ATP. ATP + NDP <=> ADP + Nucleoside triphosphate (R00331, EC 2.7.4.6). Catalysed by nucleoside-diphosphate kinase: ndk (AB9L18_11920).

[Reaction sequence 3 (genes listed for only part of it)]
Step 1: AMP => IMP. Reaction R00181.
Step 2: IMP => Inosine. IMP + H2O <=> Inosine + Orthophosphate (R01126, EC 3.1.3.5). Catalysed by 5'/3'-nucleotidase: surE (AB9L18_12895).
Step 3: From the substrate of step 1: AMP => Adenosine. AMP + H2O <=> Adenosine + Orthophosphate (R00183, EC 3.1.3.5). Catalysed by 5'/3'-nucleotidase: surE.
Step 4: Adenosine => Inosine. Adenosine + H2O <=> Inosine + Ammonia (R01560, EC 3.5.4.4). Catalysed by purine-nucleoside/S-methyl-5'-thioadenosine phosphorylase / adenosine deaminase: pgeF (AB9L18_04450).
Step 5: Inosine <=> Hypoxanthine. Inosine + Orthophosphate <=> Hypoxanthine + alpha-D-Ribose 1-phosphate (R01863, EC 2.4.2.1). Catalysed by purine-nucleoside/S-methyl-5'-thioadenosine phosphorylase / adenosine deaminase: pgeF.
Step 6: Hypoxanthine => Xanthine. Reaction R01768 or R01769.
Step 7: Xanthine => Urate. Reaction R02103 or R02107.

[Reaction sequence 4 (genes listed for only part of it)]
Step 1: IMP => Xanthosine 5'-phosphate. IMP + NAD+ + H2O <=> Xanthosine 5'-phosphate + NADH + H+ (R01130, EC 1.1.1.205). Catalysed by IMP dehydrogenase: guaB (AB9L18_11860).
Step 2: Xanthosine 5'-phosphate => GMP. Reaction R01230 or R01231.
Step 3: GMP <=> GDP. ATP + GMP <=> ADP + GDP (R00332, EC 2.7.4.8). Catalysed by guanylate kinase: gmk (AB9L18_03965).
Step 4: GDP <=> GTP. ATP + GDP <=> ADP + GTP (R00330, EC 2.7.4.6). Catalysed by nucleoside-diphosphate kinase: ndk.

[Reaction sequence 5 (genes listed for only part of it)]
Step 1: GMP => Guanosine. GMP + H2O <=> Guanosine + Orthophosphate (R01227, EC 3.1.3.5). Catalysed by 5'/3'-nucleotidase: surE.
Step 2: Guanosine <=> Guanine. Guanosine + Orthophosphate <=> Guanine + alpha-D-Ribose 1-phosphate (R02147, EC 2.4.2.1). Catalysed by purine-nucleoside/S-methyl-5'-thioadenosine phosphorylase / adenosine deaminase: pgeF.
Step 3: Guanine => Xanthine. Reaction R01676.
Step 4: Xanthine => Urate. Reaction R02103 or R02107.

[Further reactions]
- AMP => Adenine. AMP + H2O <=> Adenine + D-Ribose 5-phosphate (R00182, EC 3.2.2.4). Catalysed by pyrimidine/purine-5'-nucleotide nucleosidase: ppnN (AB9L18_13340).
- dAMP <=> dADP. ATP + dAMP <=> ADP + dADP (R01547, EC 2.7.4.3). Catalysed by adenylate kinase: AB9L18_03790.
- dADP <=> dATP. ATP + dADP <=> ADP + dATP (R01137, EC 2.7.4.6). Catalysed by nucleoside-diphosphate kinase: ndk.
- dAMP <=> Deoxyadenosine. dAMP + H2O <=> Deoxyadenosine + Orthophosphate (R02088, EC 3.1.3.5). Catalysed by 5'/3'-nucleotidase: surE.
- Adenosine <=> Adenine. Adenosine + Orthophosphate <=> Adenine + alpha-D-Ribose 1-phosphate (R01561, EC 2.4.2.1). Catalysed by purine-nucleoside/S-methyl-5'-thioadenosine phosphorylase / adenosine deaminase: pgeF.
- Xanthosine 5'-phosphate => Xanthosine. Xanthosine 5'-phosphate + H2O <=> Xanthosine + Orthophosphate (R02719, EC 3.1.3.5). Catalysed by 5'/3'-nucleotidase: surE.
- ATP => AMP. ATP + H2O <=> AMP + Diphosphate (R00087, EC 3.6.1.9). Catalysed by nucleoside triphosphate diphosphatase: mazG (AB9L18_04890).
- dGDP <=> dGTP. ATP + dGDP <=> ADP + dGTP (R01857, EC 2.7.4.6). Catalysed by nucleoside-diphosphate kinase: ndk.
- dGTP => dGMP. dGTP + H2O <=> dGMP + Diphosphate (R01855, EC 3.6.1.-). Catalysed by XTP/dITP diphosphohydrolase: rdgB (AB9L18_03945).
- dGMP <=> Deoxyguanosine. dGMP + H2O <=> Deoxyguanosine + Orthophosphate (R01968, EC 3.1.3.5). Catalysed by 5'/3'-nucleotidase: surE.
- dGMP <=> dGDP. ATP + dGMP <=> ADP + dGDP (R02090, EC 2.7.4.8). Catalysed by guanylate kinase: gmk.
- N6-Succino-2-amino-2'-deoxyadenylate => dZMP. N6-Succino-2-amino-2'-deoxyadenylate <=> dZMP + Fumarate (R12851, EC 4.3.2.2). Catalysed by adenylosuccinate lyase: purB.
- dZMP => dZDP. dZMP + ATP <=> dZDP + ADP (R12852, EC 2.7.4.8). Catalysed by guanylate kinase: gmk.
- dZDP => dZTP. dZDP + ATP <=> dZTP + ADP (R12853, EC 2.7.4.6). Catalysed by nucleoside-diphosphate kinase: ndk.
- GTP => GMP. GTP + H2O <=> GMP + Diphosphate (R00426, EC 3.6.1.9). Catalysed by nucleoside triphosphate diphosphatase: mazG.
- GTP => Guanosine 3'-diphosphate 5'-triphosphate. ATP + GTP <=> AMP + Guanosine 3'-diphosphate 5'-triphosphate (R00429, EC 2.7.6.5). Catalysed by GTP diphosphokinase / guanosine-3',5'-bis(diphosphate) 3'-diphosphatase: AB9L18_03975.
- Guanosine 3'-diphosphate 5'-triphosphate <=> Guanosine 3',5'-bis(diphosphate). Guanosine 3'-diphosphate 5'-triphosphate + H2O <=> Guanosine 3',5'-bis(diphosphate) + Orthophosphate (R03409, EC 3.6.1.11, 3.6.1.40). Catalysed by exopolyphosphatase / guanosine-5'-triphosphate,3'-diphosphate pyrophosphatase: ppx (AB9L18_16135).
- Guanosine 3',5'-bis(diphosphate) <=> GDP. Guanosine 3',5'-bis(diphosphate) + H2O <=> GDP + Diphosphate (R00336, EC 3.1.7.2). Catalysed by GTP diphosphokinase / guanosine-3',5'-bis(diphosphate) 3'-diphosphatase: AB9L18_03975.
- IDP <=> ITP. ATP + IDP <=> ADP + ITP (R00722, EC 2.7.4.6). Catalysed by nucleoside-diphosphate kinase: ndk.
- ITP => IMP. ITP + H2O <=> IMP + Diphosphate (R00720, EC 3.6.1.66). Catalysed by XTP/dITP diphosphohydrolase: rdgB; nucleoside triphosphate diphosphatase: mazG.
- ADP-ribose => D-Ribose 5-phosphate. ADP-ribose + H2O <=> AMP + D-Ribose 5-phosphate (R01054, EC 3.6.1.-). Catalysed by ADP compounds hydrolase: nudE (AB9L18_04880).
- XTP => Xanthosine 5'-phosphate. XTP + H2O <=> Xanthosine 5'-phosphate + Diphosphate (R02720, EC 3.6.1.66). Catalysed by XTP/dITP diphosphohydrolase: rdgB.
- dIDP <=> dITP. ATP + dIDP <=> ADP + dITP (R03530, EC 2.7.4.6). Catalysed by nucleoside-diphosphate kinase: ndk.
- dITP => 2'-Deoxyinosine 5'-phosphate. dITP + H2O <=> 2'-Deoxyinosine 5'-phosphate + Diphosphate (R03531, EC 3.6.1.66). Catalysed by XTP/dITP diphosphohydrolase: rdgB.
- 3'-AMP => Adenosine. 3'-AMP + H2O <=> Adenosine + Orthophosphate (R01562, EC 3.1.3.6). Catalysed by 5'/3'-nucleotidase: surE.
- Guanosine 3'-phosphate => Guanosine. Guanosine 3'-phosphate + H2O <=> Guanosine + Orthophosphate (R02148, EC 3.1.3.6). Catalysed by 5'/3'-nucleotidase: surE.

Name of this pathway: Purine metabolism - Stenotrophomonas lactitubi
KEGG pathway slab00230
Class: Metabolism > Nucleotide metabolism

[Modules complete in this genome]
- De novo purine biosynthesis, PRPP + glutamine => IMP (M00048)
- Adenine ribonucleotide biosynthesis, IMP => ADP,ATP (M00049)
